DTTP biosynthesis in Pseudidiomarina gelatinasegens

Class: Pyrimidine metabolism. Proteins placed by automatic annotation (unreviewed entries).

Member: thymidylate synthase (EC 2.1.1.45). Genes: thyA (EGC76_01995, A0A443Z818)
  dUMP + (6R)-5,10-methylene-5,6,7,8-tetrahydrofolate = 7,8-dihydrofolate + dTMP [RHEA:12104]
